# Oxidative phosphorylation - Micromonospora profundi
KEGG pathway mprn00190
Organism: Micromonospora profundi (Prokaryotes > Bacteria > Actinomycetota > Micromonospora)
The steps and any description are KEGG's general ones. This genome's genes are matched to them by orthology.
Only part of this genome's gene assignments is listed here.
Class: Metabolism > Energy metabolism

Reactions:
  Succinate + Quinone => Fumarate + Hydroquinone. Quinone + Succinate <=> Hydroquinone + Fumarate (R02164, EC 1.3.5.1). Catalysed by succinate dehydrogenase flavoprotein subunit: Q3V37_11220, Q3V37_27725; succinate dehydrogenase iron-sulfur subunit: Q3V37_11215, Q3V37_27730; succinate dehydrogenase cytochrome b subunit: Q3V37_27720.
  Ubiquinone + NADH + H+ => Ubiquinol + NAD+. Ubiquinone + NADH + H+ + 4 H+ <=> Ubiquinol + NAD+ + 4 H+ (R11945, EC 7.1.1.2). Catalysed by NADH-quinone oxidoreductase subunit A: ndhC (Q3V37_03615), Q3V37_05225; NADH-quinone oxidoreductase subunit B: Q3V37_05220, Q3V37_10140; NADH-quinone oxidoreductase subunit C: Q3V37_05215, Q3V37_10155; NADH-quinone oxidoreductase subunit D: Q3V37_05210, Q3V37_08665; NADH-quinone oxidoreductase subunit E: nuoE (Q3V37_05205); NADH-quinone oxidoreductase subunit F: nuoF (Q3V37_05200); NADH-quinone oxidoreductase subunit G: Q3V37_05195; NADH-quinone oxidoreductase subunit H: nuoH (Q3V37_05190), nuoH (Q3V37_10160); NADH-quinone oxidoreductase subunit I: nuoI (Q3V37_05185), Q3V37_10175; NADH-quinone oxidoreductase subunit J: Q3V37_05180, Q3V37_10180; NADH-quinone oxidoreductase subunit K: nuoK (Q3V37_05175), nuoK (Q3V37_10185); NADH-quinone oxidoreductase subunit L: nuoL (Q3V37_05170), Q3V37_10190; NADH-quinone oxidoreductase subunit M: Q3V37_05165, Q3V37_10195; NADH-quinone oxidoreductase subunit N: nuoN (Q3V37_05160), Q3V37_10200.

Other genes on the map:
  Q3V37_02995: cytochrome ubiquinol oxidase subunit I [K00425; EC 7.1.1.7]
  Q3V37_21895: cytochrome ubiquinol oxidase subunit I [K00425; EC 7.1.1.7]
  Q3V37_03000: cytochrome d ubiquinol oxidase subunit II [K00426; EC 7.1.1.7]
  cydB (Q3V37_21900): cytochrome d ubiquinol oxidase subunit II [K00426; EC 7.1.1.7]
  Q3V37_00410: RNA degradosome polyphosphate kinase [K00937; EC 2.7.4.1]
  Q3V37_08510: inorganic diphosphatase [K01507; EC 3.6.1.1]
  atpB (Q3V37_12255): F-type H+-transporting ATPase subunit a [K02108]
  atpE (Q3V37_12260): F-type H+-transporting ATPase subunit c [K02110]
  atpA (Q3V37_12275): F0F1 ATP synthase subunit alpha [K02111; EC 7.1.2.2, 7.2.2.1]
  atpD (Q3V37_12285): F0F1 ATP synthase subunit beta [K02112; EC 7.1.2.2, 7.2.2.1]
  Q3V37_12295: F0F1 ATP synthase subunit epsilon [K02114]
  Q3V37_12280: F0F1 ATP synthase subunit gamma [K02115]
  Q3V37_16640: heme o synthase [K02257; EC 2.5.1.141]
  Q3V37_16650: COX15/CtaA family protein [K02259; EC 1.17.99.9]
  ctaD (Q3V37_01370): cytochrome c oxidase subunit I [K02274; EC 7.1.1.9]
  ctaD (Q3V37_20835): cytochrome c oxidase subunit I [K02274; EC 7.1.1.9]
  coxB (Q3V37_15475): cytochrome c oxidase subunit II [K02275; EC 7.1.1.9]
  Q3V37_15505: heme-copper oxidase subunit III [K02276; EC 7.1.1.9]
  Q3V37_02490: NAD(P)/FAD-dependent oxidoreductase [K03885; EC 1.6.5.9]
  Q3V37_20425: NAD(P)/FAD-dependent oxidoreductase [K03885; EC 1.6.5.9]
  Q3V37_15510: cytochrome c [K03889; EC 7.1.1.8]
  Q3V37_15515: Rieske 2Fe-2S domain-containing protein [K03890; EC 7.1.1.8]
  Q3V37_15520: cytochrome b N-terminal domain-containing protein [K03891; EC 7.1.1.8]
  Q3V37_15480: cytochrome c oxidase subunit 4 [K27109; EC 7.1.1.9]

Modules complete in this genome:
  NADH:quinone oxidoreductase, prokaryotes (M00144)
  Cytochrome bc1 complex respiratory unit (M00151)
  Cytochrome c oxidase, prokaryotes (M00155)
  F-type ATPase, prokaryotes and chloroplasts (M00157)
